MapMan bin: Protein modification > phosphorylation > protein serine/threonine phosphatase superfamily > PPM/PP2C Mn/Mg-dependent phosphatase families > clade D phosphatase
Species: Citrus clementina
Database: MapMan bin assignment (PLAZA 5.0)
Identifier: 18.4.25.2.4
Parent bin: Protein modification > phosphorylation > protein serine/threonine phosphatase superfamily > PPM/PP2C Mn/Mg-dependent phosphatase families

Genes assigned to this bin (8):
- LOC18032007 (probable protein phosphatase 2C 42)
- LOC18034417 (probable protein phosphatase 2C 63)
- LOC18035626 (probable protein phosphatase 2C 60)
- LOC18036052 (probable protein phosphatase 2C 78)
- LOC18036787 (probable protein phosphatase 2C 60)
- LOC18038136 (probable protein phosphatase 2C 38)
- LOC18039647 (probable protein phosphatase 2C 68)
- LOC18045590 (probable protein phosphatase 2C 38)
